Organism: Trinickia symbiotica. Proteins placed by automatic annotation (unreviewed entries).

Sub-pathway: glycine from L-threonine
Step 1 of 2: L-threonine 3-dehydrogenase (EC 1.1.1.103). Genes: tdh (C0Z20_20365, A0A2N7X026)
  L-threonine + NAD(+) = (2S)-2-amino-3-oxobutanoate + NADH + H(+) [RHEA:13161]
Step 2 of 2: glycine C-acetyltransferase (EC 2.3.1.29). Genes: kbl (C0Z20_20360, A0A2N7X0T0)
  glycine + acetyl-CoA = (2S)-2-amino-3-oxobutanoate + CoA [RHEA:20736]

Pathway: L-threonine degradation via oxydo-reductase pathway (amino-acid degradation) in Trinickia symbiotica.
